Polypeptide chain elongation in Xenorhabdus poinarii G6

Class: Protein biosynthesis. Proteins placed by automatic annotation (unreviewed entries).

Other members. Genes: efp (XPG1_2865, A0A068R5F4)
